Isoleucine, leucine, valine biosynthesis in Janibacter indicus YFY001

Genome GCF_001889125.1 (Actinomycetota); 10 of 11 orthologous groups present.

- IlvA, Threonine deaminase (COG1171; EC 4.3.1.19): ASJ30_RS14405 (WP_072626361.1, 416 aa), ASJ30_RS15460 (WP_083546223.1, 323 aa)
  L-threonine = 2-oxobutanoate + NH4(+)
- IlvB, Acetolactate synthase large subunit (COG0028; EC 2.2.1.6): ASJ30_RS04670 (WP_236953435.1, 623 aa), ASJ30_RS05275 (WP_072624172.1, 581 aa), ASJ30_RS13530 (WP_205703067.1, 549 aa)
  2 pyruvate + H(+) = (2S)-2-acetolactate + CO2
- IlvH, Acetolactate synthase small subunit (COG0440; EC 2.2.1.6): ASJ30_RS04675 (WP_072624069.1, 169 aa)
  2 pyruvate + H(+) = (2S)-2-acetolactate + CO2
- IlvC, Ketol-acid reductoisomerase (COG0059; EC 1.1.1.86): ASJ30_RS04680 (WP_072624070.1, 342 aa)
  (1) (2R)-2,3-dihydroxy-3-methylbutanoate + NADP(+) = (2S)-2-acetolactate + NADPH + H(+). (2) (2R,3R)-2,3-dihydroxy-3-methylpentanoate + NADP(+) = (S)-2-ethyl-2-hydroxy-3-oxobutanoate + NADPH + H(+)
- IlvD, Dihydroxyacid dehydratase (COG0129; EC 4.2.1.9): ASJ30_RS04690 (WP_072624072.1, 614 aa)
  (2R)-2,3-dihydroxy-3-methylbutanoate = 3-methyl-2-oxobutanoate + H2O
- LeuA, Isopropylmalate synthase (COG0119; EC 2.3.3.13): ASJ30_RS00105 (WP_072623309.1, 358 aa), ASJ30_RS01945 (WP_072626075.1, 312 aa), ASJ30_RS04710 (WP_072624076.1, 526 aa), ASJ30_RS09620 (WP_072624895.1, 580 aa)
  3-methyl-2-oxobutanoate + acetyl-CoA + H2O = (2S)-2-isopropylmalate + CoA + H(+)
- LeuC, 3-isopropylmalate dehydratase large subunit (COG0065; EC 4.2.1.33): ASJ30_RS04825 (WP_072624095.1, 476 aa)
  (2R,3S)-3-isopropylmalate = (2S)-2-isopropylmalate
- LeuD, 3-isopropylmalate dehydratase small subunit (COG0066; EC 4.2.1.33): ASJ30_RS04830 (WP_072624096.1, 197 aa)
  (2R,3S)-3-isopropylmalate = (2S)-2-isopropylmalate
- IlvE, Branched-chain amino acid aminotransferase (COG0115; EC 2.6.1.42): ASJ30_RS04700 (WP_072624074.1, 366 aa), ASJ30_RS07125 (WP_072624487.1, 282 aa)
  L-leucine + 2-oxoglutarate = 4-methyl-2-oxopentanoate + L-glutamate
- AspB, Alanine aminotransferase (COG0436; EC 2.6.1.2): ASJ30_RS01020 (WP_072623466.1, 405 aa), ASJ30_RS03455 (WP_072623864.1, 383 aa), ASJ30_RS05110 (WP_072624142.1, 385 aa), ASJ30_RS13845 (WP_072625598.1, 405 aa)
  L-alanine + 2-oxoglutarate = pyruvate + L-glutamate
Not found in this genome: TyrB (COG1448)
